Organism: Paenacidovorax monticola. Proteins placed by automatic annotation (unreviewed entries).

Sub-pathway: L-tryptophan from chorismate
Step 2 of 5: anthranilate phosphoribosyltransferase (EC 2.4.2.18). Genes: trpD (H9L24_12945, A0A7H0HBV2)
  N-(5-phospho-beta-D-ribosyl)anthranilate + diphosphate = 5-phospho-alpha-D-ribose 1-diphosphate + anthranilate [RHEA:11768]
Step 3 of 5: phosphoribosylanthranilate isomerase (EC 5.3.1.24). Genes: trpF (H9L24_09455, A0A7H0HK79)
  N-(5-phospho-beta-D-ribosyl)anthranilate = 1-(2-carboxyphenylamino)-1-deoxy-D-ribulose 5-phosphate [RHEA:21540]
Step 4 of 5: indole-3-glycerol-phosphate synthase (EC 4.1.1.48). Genes: trpC (H9L24_12935, A0A7H0HBV0)
  1-(2-carboxyphenylamino)-1-deoxy-D-ribulose 5-phosphate + H(+) = (1S,2R)-1-C-(indol-3-yl)glycerol 3-phosphate + CO2 + H2O [RHEA:23476]
Step 5 of 5: tryptophan synthase (EC 4.2.1.20). Genes: trpB (H9L24_04100, A0A7H0HHU2), trpB (H9L24_09460, A0A7H0HK80), trpA (H9L24_09465, A0A7H0HK81)
  (1S,2R)-1-C-(indol-3-yl)glycerol 3-phosphate + L-serine = D-glyceraldehyde 3-phosphate + L-tryptophan + H2O [RHEA:10532]

Pathway: L-tryptophan biosynthesis (amino-acid biosynthesis) in Paenacidovorax monticola.
